Organism: Cardamine hirsuta
Source: MapMan bin assignment (PLAZA 5.0)

Genes assigned to this bin (1):
- CARHR165310

MapMan bin: Photosynthesis > photophosphorylation > photosystem II > repair and reassembly cycle > repair factor (PPL1)
Identifier: 1.1.1.4.4
Parent bin: Photosynthesis > photophosphorylation > photosystem II > repair and reassembly cycle
